Glyoxylate cycle in Gordonia amarae NBRC 15530

Class: Carbohydrate metabolism. Proteins placed by automatic annotation (unreviewed entries).

Sub-pathway: (S)-malate from isocitrate
Step 2 of 2: malate synthase (EC 2.3.3.9). Genes: glcB (GOAMR_03_01920, G7GJA5)
  glyoxylate + acetyl-CoA + H2O = (S)-malate + CoA + H(+) [RHEA:18181]
